A KEGG organism pathway
Organism: Pogona vitticeps (central bearded dragon) (Eukaryotes > Animals > Reptiles > Squamata)
The steps and any description are KEGG's general ones. This genome's genes are matched to them by orthology.

Genes
DCTN1 (110079799): dynactin subunit 1 [K04648]
ACTB (110083726): actin, cytoplasmic 1 [K05692]
110084444: actin, cytoplasmic 2-like [K05692]
110084467: actin, cytoplasmic type 5-like [K05692]
110084468: actin, cytoplasmic 3-like isoform X1 [K05692]
ACTG1 (110089941): actin, cytoplasmic 2 [K05692]
MYL1 (110072388): myosin light chain 1/3, skeletal muscle isoform isoform X1 [K05738]
TNNC1 (110080649): troponin C, slow skeletal and cardiac muscles isoform X1 [K05865]
TUBA8 (110070394): tubulin alpha-8 chain isoform X1 [K07374]
110070395: tubulin alpha-4 chain-like [K07374]
110070601: tubulin alpha-3 chain-like [K07374]
110073375: tubulin alpha-8 chain [K07374]
110073656: tubulin alpha-1B chain [K07374]
110073662: tubulin alpha-1A chain [K07374]
TUBA4A (110078182): tubulin alpha-4A chain [K07374]
110078208: tubulin alpha-1D chain [K07374]
110083393: tubulin alpha-3 chain isoform X1 [K07374]
TUBAL3 (110089545): tubulin alpha chain-like 3 [K07374]
TUBB3 (110076339): tubulin beta-3 chain [K07375]
110077085: tubulin beta-2 chain [K07375]
110077097: tubulin beta-1 chain [K07375]
TUBB6 (110078902): tubulin beta-6 chain isoform X1 [K07375]
TUBB1 (110084740): tubulin beta-1 chain [K07375]
TUBB4B (110087476): tubulin beta-4B chain [K07375]
TUBB (110090161): tubulin beta chain [K07375]
TUBB4A (110091302): tubulin beta-4B chain-like [K07375]
MYO3B (110076904): myosin-IIIb-like [K08834; EC 2.7.11.1]
MYO3A (110083196): LOW QUALITY PROTEIN: myosin-IIIa [K08834; EC 2.7.11.1]
TPM3 (110088481): tropomyosin alpha-3 chain isoform X1 [K09290]
MYL2 (110083871): myosin regulatory light chain 2, ventricular/cardiac muscle isoform [K10351]
MYH9 (110075950): myosin-9 [K10352]
MYH10 (110080437): myosin-10 isoform X1 [K10352]
110081888: myosin-10-like isoform X1 [K10352]
MYH11 (110087037): myosin-11 isoform X1 [K10352]
ACTA1 (110075363): actin, alpha skeletal muscle [K10354]
MYO1F (110072433): unconventional myosin-If [K10356]
110074448: unconventional myosin-Ia-like [K10356]
MYO1E (110074576): unconventional myosin-Ie [K10356]
MYO1D (110081393): unconventional myosin-Id isoform X1 [K10356]
110081511: unconventional myosin-Ie-like isoform X1 [K10356]
MYO1G (110082544): unconventional myosin-Ig [K10356]
MYO1H (110083440): unconventional myosin-Ih isoform X1 [K10356]
MYO1C (110084244): unconventional myosin-Ic [K10356]
MYO1B (110088318): unconventional myosin-Ib isoform X1 [K10356]
MYO5A (110077240): unconventional myosin-Va [K10357]
MYO5C (110077263): unconventional myosin-Vc isoform X1 [K10357]
MYO5B (110090043): unconventional myosin-Vb isoform X1 [K10357]
MYO6 (110075012): unconventional myosin-VI isoform X1 [K10358]
MYO7A (110088563): unconventional myosin-VIIa [K10359]
MYO9A (110077252): unconventional myosin-IXa [K10360]
MYO15A (110090788): unconventional myosin-XV [K10361]
MYO18B (110083421): unconventional myosin-XVIIIb [K10362]
MYO18A (110084240): unconventional myosin-XVIIIa isoform X1 [K10362]
CAPZA1 (110072346): F-actin-capping protein subunit alpha-1 [K10364]
CAPZA2 (110077031): F-actin-capping protein subunit alpha-2 [K10364]
CAPZB (110073206): F-actin-capping protein subunit beta isoform X1 [K10365]
TNNI1 (110073335): LOW QUALITY PROTEIN: troponin I, slow skeletal muscle [K10371]
TNNT1 (110078472): troponin T, slow skeletal muscle [K10372]
TPM1 (110074513): tropomyosin alpha-1 chain isoform X1 [K10373]
TPM2 (110082810): tropomyosin beta chain isoform X1 [K10374]
TPM4 (110072551): tropomyosin alpha-4 chain isoform X1 [K10375]
TUBG1 (110080296): tubulin gamma-1 chain [K10389]
TUBD1 (110075566): tubulin delta chain [K10390]
TUBE1 (110085316): tubulin epsilon chain isoform X1 [K10391]
KIF1B (110073238): kinesin-like protein KIF1B isoform X1 [K10392]
KIF1A (110075824): kinesin-like protein KIF1A [K10392]
KIF1C (110082328): kinesin-like protein KIF1C [K10392]
KIF2C (110073742): kinesin-like protein KIF2C isoform X1 [K10393]
KIF2A (110073933): kinesin-like protein KIF2A isoform X1 [K10393]
KIF24 (110080493): kinesin-like protein KIF24 [K10393]
KIF3A (110090134): kinesin-like protein KIF3A isoform X1 [K10394]
KIF4A (110088265): chromosome-associated kinesin KIF4A [K10395]
KIF5A (110070773): LOW QUALITY PROTEIN: kinesin heavy chain [K10396; EC 5.6.1.3]
KIF5C (110074925): kinesin heavy chain [K10396; EC 5.6.1.3]
KIF5B (110082811): kinesin-1 heavy chain isoform X1 [K10396; EC 5.6.1.3]
KIF9 (110069988): kinesin-like protein KIF9 isoform X1 [K10397]
KIF6 (110074686): kinesin-like protein KIF6 [K10397]
KIF11 (110073577): kinesin-like protein KIF11 [K10398]
110081584: kinesin-like protein KIF11 [K10398]
KIF15 (110086618): kinesin-like protein KIF15 [K10400]
KIF18A (110077397): kinesin-like protein KIF18A [K10401]
KIF20A (110077223): kinesin-like protein KIF20A isoform X1 [K10402]
KIF20B (110084132): kinesin-like protein KIF20B [K10402]
110089712: kinesin-like protein KIF20A isoform X1 [K10402]
KIF22 (110081886): kinesin-like protein KIF22 [K10403]
KIF26B (110076354): kinesin-like protein KIF26B [K10404]
KIF26A (110083572): kinesin-like protein KIF26A [K10404]
KIFC1 (110091034): kinesin-like protein KIFC1 [K10405; EC 5.6.1.4]
KIFC3 (110081321): kinesin-like protein KIFC3 [K10406]
KIFC2 (110090968): kinesin-like protein KIFC2 [K10406]
KLC3 (110075699): kinesin light chain 3 [K10407]
KLC4 (110080752): kinesin light chain 4 isoform X1 [K10407]
KLC2 (110081028): kinesin light chain 2 isoform X1 [K10407]
KLC1 (110087344): kinesin light chain 1 isoform X1 [K10407]
DNAH5 (110072725): dynein heavy chain 5, axonemal isoform X1 [K10408]
DNAH11 (110073069): dynein heavy chain 11, axonemal [K10408]
DNAH8 (110074680): dynein heavy chain 8, axonemal [K10408]
DNAH14 (110075373): dynein heavy chain 14, axonemal [K10408]
DNAH10 (110076591): dynein heavy chain 10, axonemal [K10408]
DNAH7 (110079897): dynein heavy chain 7, axonemal [K10408]
DNAH9 (110080429): dynein heavy chain 9, axonemal [K10408]
DNAH3 (110082206): dynein heavy chain 3, axonemal [K10408]
DNAH12 (110082406): dynein heavy chain 12, axonemal isoform X1 [K10408]
DNAH6 (110083162): dynein heavy chain 6, axonemal [K10408]
DNAH1 (110084479): dynein heavy chain 1, axonemal [K10408]
DNAH7 (110087326): dynein heavy chain 7, axonemal-like [K10408]
DNAH2 (110087746): dynein heavy chain 2, axonemal [K10408]
110088588: dynein heavy chain 11, axonemal-like [K10408]
DNAH17 (110090378): dynein heavy chain 17, axonemal isoform X1 [K10408]
DNAI1 (110080484): dynein intermediate chain 1, axonemal [K10409]
DNALI1 (110082738): axonemal dynein light intermediate polypeptide 1 [K10410]
DNAL1 (110088104): dynein light chain 1, axonemal isoform X1 [K10411]
DNAL4 (110075992): dynein light chain 4, axonemal [K10412]
DYNC1H1 (110078924): cytoplasmic dynein 1 heavy chain 1 isoform X1 [K10413]
DYNC2H1 (110089070): cytoplasmic dynein 2 heavy chain 1 [K10414]
DYNC1I1 (110074737): cytoplasmic dynein 1 intermediate chain 1 isoform X1 [K10415]
DYNC1I2 (110086014): cytoplasmic dynein 1 intermediate chain 2 isoform X1 [K10415]
DYNC1LI1 (110082154): cytoplasmic dynein 1 light intermediate chain 1 [K10416]
DYNC1LI2 (110090663): cytoplasmic dynein 1 light intermediate chain 2 [K10416]
DYNC2LI1 (110087855): cytoplasmic dynein 2 light intermediate chain 1 isoform X1 [K10417]
DYNLL2 (110075512): dynein light chain 2, cytoplasmic [K10418]
DYNLL1 (110081980): dynein light chain 1, cytoplasmic [K10418]
DYNLRB2 (110083330): dynein light chain roadblock-type 2 [K10419]
DYNLRB1 (110085913): dynein light chain roadblock-type 1 [K10419]
DYNLT3 (110070065): dynein light chain Tctex-type 3 isoform X1 [K10420]
DYNLT1 (110087649): dynein light chain Tctex-type 1 [K10420]
DCTN2 (110070784): dynactin subunit 2 isoform X1 [K10424]
DCTN3 (110080496): dynactin subunit 3 [K10425]
DCTN4 (110087962): dynactin subunit 4 isoform X1 [K10426]
DCTN5 (110085025): dynactin subunit 5 [K10427]
DCTN6 (110087353): dynactin subunit 6 [K10428]
DNAI2 (110089824): dynein intermediate chain 2, axonemal [K11143]
CENPE (110080453): centromere-associated protein E [K11498]
TNNC2 (110086216): troponin C, skeletal muscle [K12042]
TNNI2 (110076541): troponin I, fast skeletal muscle isoform X1 [K12043]
TNNI3 (110078530): troponin I, cardiac muscle [K12044]
TNNT2 (110073400): troponin T, cardiac muscle [K12045]
TNNT3 (110076545): troponin T, fast skeletal muscle isoform X1 [K12046]
ACTA2 (110083111): actin, aortic smooth muscle [K12313]
110073536: actin, aortic smooth muscle-like isoform X1 [K12314]
ACTC1 (110076864): actin, alpha cardiac muscle 1 [K12314]
ACTRT3 (110085534): actin, clone 302-like isoform X1 [K12314]
ACTG2 (110072085): actin, gamma-enteric smooth muscle [K12315]
MYO10 (110072735): unconventional myosin-X isoform X1 [K12559]
110078205: unconventional myosin-X-like [K12559]
MYL3 (110085110): myosin light chain 1, cardiac muscle-like [K12749]
MYL4 (110082051): myosin light chain 4 [K12750]
MYL6 (110074822): myosin light polypeptide 6 isoform X1 [K12751]
MYL6B (110074831): myosin light chain 3, skeletal muscle isoform-like [K12751]
MYL5 (110070312): myosin light chain 5 [K12753]
MYL7 (110084339): myosin regulatory light chain 2, atrial isoform [K12754]
MYL9 (110083027): myosin regulatory light polypeptide 9 [K12755]
MYL10 (110085140): myosin regulatory light chain 10 [K12756]
MYL12B (110079422): myosin regulatory light chain 2, smooth muscle minor isoform [K12757]
MYL11 (110090087): myosin regulatory light chain 2, skeletal muscle isoform [K12758]
STARD9 (110079020): stAR-related lipid transfer protein 9 [K16491]
HOOK3 (110083165): protein Hook homolog 3 isoform X1 [K16536]
ACTR1B (110072225): beta-centractin [K16575]
ACTR1A (110077599): alpha-centractin isoform X1 [K16575]
ACTR10 (110091702): actin-related protein 10 [K16576]
BICDL2 (110081814): BICD family-like cargo adapter 2 [K16756]
BICDL1 (110088959): BICD family-like cargo adapter 1 [K16756]
KIF23 (110084383): kinesin-like protein KIF23 isoform X1 [K17387]
110087834: myosin-6 [K17751]
110087836: myosin-7 [K17751]
KIF13A (110081679): kinesin-like protein KIF13A isoform X1 [K17914]
KIF13B (110089987): kinesin-like protein KIF13B [K17914]
KIF14 (110074483): kinesin-like protein KIF14 [K17915]
KIF16B (110083100): kinesin-like protein KIF16B isoform X1 [K17916]
KIF25 (110086954): kinesin-like protein KIF25 isoform X1 [K18627]
KIF7 (110072959): kinesin-like protein KIF7 isoform X1 [K18806]
KIF3B (110086722): kinesin-like protein KIF3B [K20196]
KIF3C (110086978): kinesin-like protein KIF3C [K20197]
KIF17 (110085811): kinesin-like protein KIF17 isoform X1 [K20198]
MYO7B (110075856): unconventional myosin-VIIb [K21868]
KIF21A (110080787): kinesin-like protein KIF21A isoform X1 [K24185]
KIF21B (110085276): kinesin-like protein KIF21B isoform X1 [K24185]
KIF27 (110089637): kinesin-like protein KIF27 isoform X1 [K24186]
MYH7B (110073345): myosin-7B isoform X1 [K24220]
110075058: myosin-1B-like [K24220]
110075059: myosin heavy chain, skeletal muscle-like [K24220]
110075072: myosin-3 [K24220]
110075078: myosin-1B-like [K24220]
110075079: myosin-1B-like isoform X1 [K24220]
110075081: myosin-4-like [K24220]
110075082: myosin-1B [K24220]
MYH15 (110085852): myosin-15 isoform X1 [K24220]
DNAI3 (110079730): WD repeat-containing protein 63 [K24722]
DNAI4 (110085689): WD repeat-containing protein 78 [K24723]
KIFAP3 (110090581): kinesin-associated protein 3 [K25388]
DYNLT2 (110083082): tctex1 domain-containing protein 3 isoform X1 [K25419]
DYNLT4 (110073768): tctex1 domain-containing protein 4 [K25420]
DYNLT5 (110085675): tctex1 domain-containing protein 1 [K25421]
MYO19 (110075526): unconventional myosin-XIX isoform X1 [K25838]
KIF18B (110081396): kinesin-like protein KIF18B [K26156]
KIF19 (110089835): kinesin-like protein KIF19 isoform X1 [K26157]

The pathway described above: Motor proteins - Pogona vitticeps (central bearded dragon)
KEGG pathway pvt04814
Class: Cellular Processes > Cell motility
